Organism: Vigna unguiculata. Proteins placed by automatic annotation (unreviewed entries).

Sub-pathway: (S)-dihydroorotate from bicarbonate
Step 1 of 3: carbamoyl-phosphate synthase (ammonia) (EC 6.3.4.16). Genes: DEO72_LG10g526 (A0A4D6NBJ0)
  hydrogencarbonate + NH4(+) + 2 ATP = carbamoyl phosphate + 2 ADP + phosphate + 2 H(+) [RHEA:18029]
Step 2 of 3: aspartate carbamoyltransferase (EC 2.1.3.2). Genes: DEO72_LG7g3050 (A0A4D6MJP4)
  carbamoyl phosphate + L-aspartate = N-carbamoyl-L-aspartate + phosphate + H(+) [RHEA:20013]
Step 3 of 3: dihydroorotase (EC 3.5.2.3). Genes: DEO72_LG3g2283 (A0A4D6LGV2)
  (S)-dihydroorotate + H2O = N-carbamoyl-L-aspartate + H(+) [RHEA:24296]

Sub-pathway: orotate from (S)-dihydroorotate (quinone route)
Step 1 of 1: dihydroorotate dehydrogenase (quinone) (EC 1.3.5.2). Genes: DEO72_LG9g3774 (A0A4D6N7D0)
  (S)-dihydroorotate + a quinone = orotate + a quinol [RHEA:30187]

Sub-pathway: UMP from orotate
Step 2 of 2: orotidine-5'-phosphate decarboxylase (EC 4.1.1.23); orotate phosphoribosyltransferase (EC 2.4.2.10). Genes: DEO72_LG3g126 (A0A4D6LAL0)
  orotidine 5'-phosphate + H(+) = UMP + CO2 [RHEA:11596]
  orotidine 5'-phosphate + diphosphate = orotate + 5-phospho-alpha-D-ribose 1-diphosphate [RHEA:10380]

Not placed at a step:
Other members. Genes: DEO72_LG6g376 (A0A4D6M5A0)

Pathway: UMP biosynthesis via de novo pathway (pyrimidine metabolism) in Vigna unguiculata.
